Sec pathway in Fibrella ES10-3-2-2

Genome GCF_002108455.1 (Bacteroidota); 6 of 9 orthologous groups present.

- SecA, Preprotein translocase subunit SecA (COG0653): A6C57_RS09520 (WP_085411895.1, 1135 aa)
- SecE, Preprotein translocase subunit SecE (COG0690): A6C57_RS03735 (WP_085410816.1, 63 aa)
- SecY, Preprotein translocase subunit SecY (COG0201): A6C57_RS11520 (WP_085412262.1, 437 aa)
- Srp, Signal recognition particle GTPase Srp/Ffh (COG0541): A6C57_RS03065 (WP_085410692.1, 439 aa)
- FtsY, Signal recognition particle GTPase FtsY (COG0552): A6C57_RS06480 (WP_085411324.1, 322 aa)
- YidC, Membrane protein insertase Oxa1/YidC/SpoIIIJ (COG0706): A6C57_RS23385 (WP_085414485.1, 611 aa)
Not found in this genome: SecB (COG1952), SecG (COG1314), Oxa1 (COG1422)
